FMN biosynthesis in Celeribacter baekdonensis B30

Class: Cofactor biosynthesis. Proteins placed by automatic annotation (unreviewed entries).

Sub-pathway: FMN from riboflavin (ATP route)
Step 1 of 1: riboflavin kinase (EC 2.7.1.26); FAD synthase (EC 2.7.7.2). Genes: B30_15021 (K2J3R2)
  riboflavin + ATP = FMN + ADP + H(+) [RHEA:14357]
  FMN + ATP + H(+) = FAD + diphosphate [RHEA:17237]
